One subsystem of EMBL GEMs Mannheimia haemolytica M42548, a genome-scale metabolic model of Mannheimia haemolytica M42548: 12 reactions and 16 genes.
The model file names no subsystems; reactions are grouped by the subsystem or pathway that their identifiers have in BiGG, VMH, KEGG or MetaCyc, so a group may be only a fragment of its pathway.

- Cys-Gly + H2O -> L-Cysteine + Glycine in the cytosol. Alanyl aminopeptidase (cys-gly) (EC 3.4.13.18), encoded by pepA [WP_006247855_1] or CKG22_RS09560 [WP_006248382_1] or CKG22_RS10910 [WP_006249099_1] or pepN [WP_006249325_1] or pepB [WP_006249814_1].
- L-Cysteine + H2O -> Hydrogen sulfide + Ammonium + Pyruvate in the cytosol. Cysteine Desulfhydrase (EC 4.4.1.8), encoded by metC [WP_006249276_1].
- O-Acetyl-L-serine + Hydrogen sulfide -> Acetate + L-Cysteine + H+ in the cytosol. Cysteine synthase (EC 2.5.1.65), encoded by cysK [WP_006247856_1].
- L-Cysteine -> L-Alanine + Sulfur in the cytosol. Cysteine desulfurase, encoded by CKG22_RS09560 [WP_006248382_1].
- ATP + GTP + H2O + Sulfate -> Adenosine 5'-phosphosulfate + GDP + Phosphate + Diphosphate in the cytosol. Sulfate adenyltransferase (EC 2.7.7.4), encoded by tuf [WP_006249832_1].
- Adenosine 5'-phosphosulfate + ATP -> ADP + H+ + 3'-Phosphoadenylyl sulfate in the cytosol. Adenylyl-sulfate kinase (EC 2.7.1.25), no gene assigned.
- 3'-Phosphoadenylyl sulfate + Reduced thioredoxin -> 2 H+ + Adenosine 3',5'-bisphosphate + Sulfite + Oxidized thioredoxin in the cytosol. Phosphoadenylyl-sulfate reductase (thioredoxin) (EC 1.8.4.8), encoded by trxA [WP_006250045_1].
- H2O + Adenosine 3',5'-bisphosphate -> AMP + Phosphate in the cytosol. 3',5'-bisphosphate nucleotidase (EC 3.1.3.7), encoded by cysQ [WP_006249551_1].
- 5 H+ + 3 NADPH + Sulfite -> 3 H2O + Hydrogen sulfide + 3 NADP+ in the cytosol. Sulfite reductase  NADPH2 (EC 1.8.1.2), encoded by CKG22_RS00875 [WP_006249355_1].
- Glutaredoxin (reduced) + 3'-Phosphoadenylyl sulfate -> Glutaredoxin (oxidized) + 2 H+ + Adenosine 3',5'-bisphosphate + Sulfite in the cytosol. Phosphoadenylyl-sulfate reductase (glutaredoxin) (EC 1.8.4.8), encoded by grxD [WP_006247956_1] or CKG22_RS12565 [WP_006250428_1] or CKG22_RS12655 [WP_006250446_1].
- Acetyl-CoA + L-Serine <-> O-Acetyl-L-serine + CoA in the cytosol. Serine O-acetyltransferase (EC 2.3.1.30), encoded by cysE [WP_006250292_1].
- O-Acetyl-L-serine + Thiosulfate -> Acetate + S-Sulfo-L-cysteine in the cytosol. O-acetyl-L-serine sulfhydrylase (EC 2.5.1.47), encoded by CKG22_RS07280 [WP_006250152_1].

Genes: pepA, CKG22_RS09560, CKG22_RS10910, pepN, pepB, cysQ, metC, cysK, trxA, grxD, CKG22_RS12565, CKG22_RS12655, tuf, cysE, CKG22_RS07280, CKG22_RS00875

Subsystem: Cysteine Metabolism